One subsystem of EMBL GEMs Friedmanniella sagamiharensis DSM 21743, a genome-scale metabolic model of Friedmanniella sagamiharensis DSM 21743: 4 reactions and 7 genes.
The model file names no subsystems; reactions are grouped by the subsystem or pathway that their identifiers have in BiGG, VMH, KEGG or MetaCyc, so a group may be only a fragment of its pathway.

1. Gamma-hydroxybutyrate dehydrogenase (NADPH), EC 1.1.1.-, 1.1.1.
   H+ + Nicotinamide adenine dinucleotide phosphate - reduced + Succinic semialdehyde <-> Gamma-hydroxybutyrate + Nicotinamide adenine dinucleotide phosphate  (cytosol)
   Genes: WP_091072586.1

2. Isobutyryl-CoA mutase, EC 5.4.99.13
   Butanoyl-CoA <-> Isobutyryl-CoA  (cytosol)
   Genes: WP_091072494.1 and WP_091072548.1

3. Inositol 2-dehydrogenase, EC 1.1.1.18
   Myo-Inositol + Nicotinamide adenine dinucleotide -> H+ + Nicotinamide adenine dinucleotide - reduced + 2-Inosose  (cytosol)
   Genes: WP_091073366.1 or WP_091074323.1 or WP_091079111.1

4. 3-oxoacid CoA-transferase (Succinyl-CoA: acetoacetate), EC 2.8.3.5
   Acetoacetate + Succinyl-CoA -> Acetoacetyl-CoA + Succinate  (cytosol)
   Genes: WP_091076862.1

Genes: WP_091072586.1, WP_091072494.1, WP_091072548.1, WP_091073366.1, WP_091074323.1, WP_091079111.1, WP_091076862.1

Subsystem: Central Metabolism